Staphylococcus carnosus subsp. carnosus TM300

Carbohydrate-active enzymes of this genome, by CAZy family (locus or protein name [GenBank protein]).
Taxonomy ID: 396513
Lineage: cellular organisms; Bacteria; Bacillati; Bacillota; Bacilli; Caryophanales; Staphylococcaceae; Staphylococcus; Staphylococcus carnosus
Glycoside Hydrolases (GH) in 10 proteins; GlycosylTransferases (GT) in 27 proteins; Carbohydrate Esterases (CE) in 1 proteins; Carbohydrate-Binding Modules (CBM) in 2 proteins

GH1
  Sca_0669 (LacG) [CAL27580.1]
GH2
  Sca_1965 (LacH) [CAL28871.1]
GH3
  Sca_2342 [CAL29245.1]
GH13
  Sca_0110 (TreC) [CAL27024.1]
GH32
  Sca_1550 (ScrB) [CAL28455.1]
GH73
  sig_pep_SignalP_690 (BpH) [CAL27571.1]
  Sca_1377 [CAL28281.1]
  Sca_1799 [CAL28704.1]
  Sca_2430 [CAL29333.1]
GH170
  SCA_2140 [CAL29045.1]
GT2
  Sca_0289 (TagX) [CAL27202.1]
  Sca_2101 [CAL29006.1]
  Sca_2109 (TagF) [CAL29014.1]
  Sca_2150 [CAL29055.1]
  Sca_2183 [CAL29088.1]
  Sca_0056 [CAL26970.1]
GT4
  Sca_1092 [CAL28000.1]
  Sca_1866 [CAL28772.1]
  Sca_2110 (TagE) [CAL29015.1]
  Sca_2156 [CAL29061.1]
  Sca_2346 [CAL29249.1]
  Sca_2350 [CAL29253.1]
  Sca_2107 (Tagf2) (fragment) [CAL29012.1]
  Sca_2178 [CAL29083.1]
  Sca_2181 [CAL29086.1]
  Sca_2195 (fragment) [CAL29100.1]
  Sca_2196 (fragment) [CAL29101.1]
GT8
  Sca_2194 [CAL29099.1]
GT26
  Sca_0281 (TagA) [CAL27194.1]
GT28
  Sca_0619 [CAL27533.1]
  Sca_1062 (MurG) [CAL27970.1]
GT51
  Sca_1084 (Pbp2) [CAL27992.1]
  Sca_1336 (SgtA) [CAL28241.1]
  Sca_1447 [CAL28352.1]
GT119
  SCA_1584 [CAL28489.1]
  SCA_0739 [CAL27649.1]
  SCA_1886 [CAL28792.1]
CE9
  Sca_2068 (NagA) [CAL28973.1]
CBM50+CBM50
  Sca_0311 [CAL27224.1]
CBM50+CBM50+CBM50
  Sca_0095 [CAL27009.1]